One subsystem of Gut microbiome atlas model msp_0991, a genome-scale metabolic model of unclassified Bacteroidales (metagenomic species pangenome msp_0991): 7 reactions.
The model file names no subsystems; reactions are grouped by the subsystem or pathway that their identifiers have in BiGG, VMH, KEGG or MetaCyc, so a group may be only a fragment of its pathway.

- NAD + CoA + Butanal → NADH + H+ + Butyryl-CoA in the cytosol. butyraldehyde:NAD+ oxidoreductase (CoA-acetylating) (EC 1.2.1.10, 1.2.1.57), no gene assigned.
- NADH + H+ + 4-Oxobutanoate → NAD + 4-Hydroxybutanoate in the cytosol. 4-Hydroxybutanoate:NAD+ oxidoreductase (EC 1.1.1.61), no gene assigned.
- Acetyl-CoA + 4-Hydroxybutanoate ⇌ Acetate + 4-Hydroxybutyryl-CoA in the cytosol. acetyl-CoA: 4-hydroxybutanoate CoA transferase (EC 2.8.3.-), no gene assigned.
- 4-Hydroxybutyryl-CoA ⇌ H2O + 3-Butenoyl-CoA in the cytosol. 4-hydroxybutyryl-CoA dehydratase (EC 4.2.1.120), no gene assigned.
- 3-Butenoyl-CoA ⇌ Crotonyl-CoA in the cytosol. Vinylacetyl-CoA delta3-delta2-isomerase (EC 5.3.3.3), no gene assigned.
- NADH + H+ + ACTN → NAD + (S,S)-2,3-Butanediol in the cytosol. (S,S)-Butane-2,3-diol:NAD+ oxidoreductase (EC 1.1.1.76), no gene assigned.
- H2O + NAD + 3-Butyn-1-al → NADH + 2 H+ + 3-Butynoate in the cytosol. 3-Butyn-1-al:NAD+ oxidoreductase (EC 1.2.1.3), no gene assigned.

Subsystem: Butanoate metabolism